MapMan bin: Protein modification > glycosylation > N-linked glycosylation > complex N-glycan maturation > class-II glucosidase II heterodimer > subunit beta
Species: Vaccinium macrocarpon
Database: MapMan bin assignment (PLAZA 5.0)
Identifier: 18.1.1.6.2.2
Parent bin: Protein modification > glycosylation > N-linked glycosylation > complex N-glycan maturation > class-II glucosidase II heterodimer

Genes assigned to this bin (1):
- vmacro04275
